# Fanconi anemia pathway - Serpula lacrymans
KEGG pathway sla03460
Organism: Serpula lacrymans (Eukaryotes > Fungi > Basidiomycetes > Agaricomycetes)
The steps and any description are KEGG's general ones. This genome's genes are matched to them by orthology.
Only part of this genome's gene assignments is listed here.
Class: Genetic Information Processing > Replication and repair

The Fanconi anemia pathway is required for the efficient repair of damaged DNA, especially interstrand cross-links (ICLs). DNA ICL is directly recognized by FANCM and associated proteins, that recruit the FA core complex. The FA core complex monoubiquitinates FANCD2 and FANCI. The monoubiquitinated FANCD2/FANCI becomes an active form and interacts with a series of DNA repair proteins and facilitates downstream repair pathways. Fanconi anemia is caused by mutations in one of at least 13 FA genes and is characterized by congenital growth abnormalities, bone marrow failure and cancer predisposition.

Interactions and regulation (reference wiring, genes placed by orthology)
Key: -> activation, -| inhibition, => induced expression, =| repressed expression, --- binding, -+- dissociation, ..> indirect effect, -/- lost interaction, ... state change.
SERLADRAFT_451532 [TELO2] -> SERLADRAFT_414152 [ATR]
SERLADRAFT_412477 [BRCA2] -> SERLADRAFT_457509 [RAD51L2]
SERLADRAFT_417606 [FAN1] -> the complex of SERLADRAFT_445211 [MLH1] + SERLADRAFT_471892 [PMS2]

Genes
SERLADRAFT_361773: hypothetical protein [K02350; EC 2.7.7.7]
SERLADRAFT_449409: hypothetical protein [K03509; EC 2.7.7.7]
SERLADRAFT_437387: hypothetical protein [K03511; EC 2.7.7.7]
SERLADRAFT_372476: hypothetical protein [K03515; EC 2.7.7.-]
SERLADRAFT_414152: hypothetical protein [K06640; EC 2.7.11.1]
SERLADRAFT_476039: hypothetical protein [K07466]
SERLADRAFT_445211: hypothetical protein [K08734]
SERLADRAFT_412477: hypothetical protein [K08775]
SERLADRAFT_480906: hypothetical protein [K10739]
SERLADRAFT_374385: hypothetical protein [K10848; EC 3.1.-.-]
SERLADRAFT_465670: hypothetical protein [K10849]
SERLADRAFT_471892: hypothetical protein [K10858]
SERLADRAFT_457509: hypothetical protein [K10870]
SERLADRAFT_451532: hypothetical protein [K11137]
SERLADRAFT_450642: hypothetical protein [K15361]
SERLADRAFT_417606: hypothetical protein [K15363; EC 3.1.21.-, 3.1.4.1]
